Organism: Pisum sativum
Source: MapMan bin assignment (PLAZA 5.0)

Genes assigned to this bin (2):
- Psat6g011280
- Psat6g011240

MapMan bin: External stimuli response > pathogen > effector-triggered immunity (ETI) network > TNL-mediated effector-triggered immunity > regulatory protein (ADR)
Identifier: 26.9.2.1.2
Parent bin: External stimuli response > pathogen > effector-triggered immunity (ETI) network > TNL-mediated effector-triggered immunity
